MapMan bin: Carbohydrate metabolism > oligosaccharide metabolism > galactinol synthase
Species: Utricularia gibba
Database: MapMan bin assignment (PLAZA 5.0)
Identifier: 3.4.1
Parent bin: Carbohydrate metabolism > oligosaccharide metabolism

Genes assigned to this bin (9):
unitig_22.g6938 unitig_699.g19939 unitig_736.g22927 unitig_747.g21143 unitig_747.g21327 unitig_749.g13354 unitig_8.g2921 unitig_8.g2922 unitig_8.g3151
